RNA processing > RNA modification > thiolation > CTU1-URM1 pathway > CTU1-CTU2 tRNA thiouridylase complex > component CTU2
Zea mays, MapMan bin assignment (PLAZA 5.0)

Identifier: 16.5.5.1.4.2
Parent bin: RNA processing > RNA modification > thiolation > CTU1-URM1 pathway > CTU1-CTU2 tRNA thiouridylase complex

Genes assigned to this bin (1):
- LOC100279201 (Cytoplasmic tRNA 2-thiolation protein 2)
